# Phosphatidylinositol signaling system - Culex pipiens pallens (northern house mosquito)
KEGG pathway cpii04070
Organism: Culex pipiens pallens (northern house mosquito) (Eukaryotes > Animals > Insects > Diptera)
The steps and any description are KEGG's general ones. This genome's genes are matched to them by orthology.
Class: Environmental Information Processing > Signal transduction

Reactions
- 1D-myo-Inositol 3-phosphate => myo-Inositol. 1D-myo-Inositol 3-phosphate + H2O <=> myo-Inositol + Orthophosphate (R01187, EC 3.1.3.25). Catalysed by myo-inositol-1(or 4)-monophosphatase: 120415407, 120415408, 120420653.
- myo-Inositol + CDP-diacylglycerol => 1-Phosphatidyl-D-myo-inositol. CDP-diacylglycerol + myo-Inositol <=> CMP + 1-Phosphatidyl-D-myo-inositol (R01802, EC 2.7.8.11). Catalysed by CDP-diacylglycerol--inositol 3-phosphatidyltransferase: 120420483, 120431732.
- 1-Phosphatidyl-D-myo-inositol => 1,2-Diacyl-sn-glycerol + Inositol 1-phosphate. 1-Phosphatidyl-D-myo-inositol + H2O <=> Inositol 1-phosphate + 1,2-Diacyl-sn-glycerol (R03332, EC 3.1.4.11). Catalysed by phosphatidylinositol phospholipase C, gamma-1: sl (120423157); phosphatidylinositol phospholipase C, beta: Plc21C (120422037), norpA (120414366).
- Inositol 1-phosphate => myo-Inositol. Inositol 1-phosphate + H2O <=> myo-Inositol + Orthophosphate (R01185, EC 3.1.3.25). Catalysed by myo-inositol-1(or 4)-monophosphatase: 120415407, 120415408, 120420653.
- 1,2-Diacyl-sn-glycerol => Phosphatidate. ATP + 1,2-Diacyl-sn-glycerol <=> ADP + Phosphatidate (R02240, EC 2.7.1.107). Catalysed by diacylglycerol kinase (ATP): Dgk (120418475), Dgkepsilon (120418504), 120427682, rdgA (120431692), 120422099.
- Phosphatidate => CDP-diacylglycerol. CTP + Phosphatidate <=> Diphosphate + CDP-diacylglycerol (R01799, EC 2.7.7.41). Catalysed by phosphatidate cytidylyltransferase: Cds (120418651).
- 1-Phosphatidyl-D-myo-inositol => 1-Phosphatidyl-1D-myo-inositol 4-phosphate. ATP + 1-Phosphatidyl-D-myo-inositol <=> ADP + 1-Phosphatidyl-1D-myo-inositol 4-phosphate (R03361, EC 2.7.1.67). Catalysed by phosphatidylinositol 4-kinase A: Pi4KIIIalpha (120416673); phosphatidylinositol 4-kinase type 2: 120419224; phosphatidylinositol 4-kinase B: fwd (120429774).
- 1-Phosphatidyl-1D-myo-inositol 4-phosphate => 1-Phosphatidyl-D-myo-inositol 4,5-bisphosphate. ATP + 1-Phosphatidyl-1D-myo-inositol 4-phosphate <=> ADP + 1-Phosphatidyl-D-myo-inositol 4,5-bisphosphate (R03469, EC 2.7.1.68). Catalysed by 1-phosphatidylinositol-4-phosphate 5-kinase: PIP5K59B (120425291).
- 1-Phosphatidyl-D-myo-inositol 4,5-bisphosphate => D-myo-Inositol 1,4,5-trisphosphate + 1,2-Diacyl-sn-glycerol. 1-Phosphatidyl-D-myo-inositol 4,5-bisphosphate + H2O <=> D-myo-Inositol 1,4,5-trisphosphate + 1,2-Diacyl-sn-glycerol (R03435, EC 3.1.4.11). Catalysed by phosphatidylinositol phospholipase C, gamma-1: sl; phosphatidylinositol phospholipase C, beta: Plc21C, norpA.
- D-myo-Inositol 1,4,5-trisphosphate => 1D-myo-Inositol 1,4-bisphosphate. D-myo-Inositol 1,4,5-trisphosphate + H2O <=> 1D-myo-Inositol 1,4-bisphosphate + Orthophosphate (R03394, EC 3.1.3.56). Catalysed by inositol polyphosphate 5-phosphatase INPP5A: 5PtaseI (120427667).
- myo-Inositol 4-phosphate => myo-Inositol. myo-Inositol 4-phosphate + H2O <=> myo-Inositol + Orthophosphate (R01186, EC 3.1.3.25). Catalysed by myo-inositol-1(or 4)-monophosphatase: 120415407, 120415408, 120420653.
- D-myo-Inositol 1,4,5-trisphosphate => 1D-myo-Inositol 1,3,4,5-tetrakisphosphate. ATP + D-myo-Inositol 1,4,5-trisphosphate <=> ADP + 1D-myo-Inositol 1,3,4,5-tetrakisphosphate (R03433, EC 2.7.1.127). Catalysed by 1D-myo-inositol-triphosphate 3-kinase: IP3K1 (120428265), 120419243.
- 1D-myo-Inositol 1,3,4,5-tetrakisphosphate => 1D-myo-Inositol 1,3,4-trisphosphate. 1D-myo-Inositol 1,3,4,5-tetrakisphosphate + H2O <=> 1D-myo-Inositol 1,3,4-trisphosphate + Orthophosphate (R03430, EC 3.1.3.56). Catalysed by inositol polyphosphate 5-phosphatase INPP5A: 5PtaseI.
- 1D-myo-Inositol 1,3,4,6-tetrakisphosphate => 1D-myo-Inositol 1,3,4,5,6-pentakisphosphate. ATP + 1D-myo-Inositol 1,3,4,6-tetrakisphosphate <=> ADP + 1D-myo-Inositol 1,3,4,5,6-pentakisphosphate (R03478, EC 2.7.1.140). Catalysed by inositol-polyphosphate multikinase: 120416726, 128092762.
- 1D-myo-Inositol 1,3,4,5,6-pentakisphosphate => Phytic acid. Phytic acid + ADP <=> 1D-myo-Inositol 1,3,4,5,6-pentakisphosphate + ATP (R05202, EC 2.7.1.158). Catalysed by inositol-pentakisphosphate 2-kinase: Ipk1 (120416772).
- Phytic acid => 1-Diphosinositol pentakisphosphate. ATP + Phytic acid <=> ADP + 1-Diphosinositol pentakisphosphate (R05799, EC 2.7.4.24). Catalysed by inositol-hexakisphosphate/diphosphoinositol-pentakisphosphate 1-kinase: l(1)G0196 (120423035).
- 1-Diphosinositol pentakisphosphate => 1D-myo-Inositol 1,5-bis(diphosphate) 2,3,4,6-tetrakisphosphate. ATP + 1-Diphosinositol pentakisphosphate <=> ADP + 1D-myo-Inositol 1,5-bis(diphosphate) 2,3,4,6-tetrakisphosphate (R10548, EC 2.7.4.21). Catalysed by inositol-hexakisphosphate 5-kinase: Ip6k (120415269).
- Phytic acid => 5-PP-InsP5. ATP + Phytic acid <=> ADP + 5-PP-InsP5 (R09087, EC 2.7.4.21). Catalysed by inositol-hexakisphosphate 5-kinase: Ip6k.
- 5-PP-InsP5 => 1D-myo-Inositol 1,5-bis(diphosphate) 2,3,4,6-tetrakisphosphate. ATP + 5-PP-InsP5 <=> ADP + 1D-myo-Inositol 1,5-bis(diphosphate) 2,3,4,6-tetrakisphosphate (R08964, EC 2.7.4.24). Catalysed by inositol-hexakisphosphate/diphosphoinositol-pentakisphosphate 1-kinase: l(1)G0196.
- 1D-myo-Inositol 1,3,4-trisphosphate => D-myo-Inositol 1,3-bisphosphate. 1D-myo-Inositol 1,3,4-trisphosphate + H2O <=> D-myo-Inositol 1,3-bisphosphate + Orthophosphate (R10950, EC 3.1.3.66). Catalysed by inositol polyphosphate-4-phosphatase: 120432249.
- 1D-myo-Inositol 1,3,4,5-tetrakisphosphate => 1D-myo-Inositol 1,3,4,5,6-pentakisphosphate. ATP + 1D-myo-Inositol 1,3,4,5-tetrakisphosphate <=> ADP + 1D-myo-Inositol 1,3,4,5,6-pentakisphosphate (R10953, EC 2.7.1.151). Catalysed by inositol-polyphosphate multikinase: 120416726, 128092762.
- D-myo-Inositol 1,4,5-trisphosphate => 1D-myo-Inositol 1,4,5,6-tetrakisphosphate. ATP + D-myo-Inositol 1,4,5-trisphosphate <=> ADP + 1D-myo-Inositol 1,4,5,6-tetrakisphosphate (R05800, EC 2.7.1.151). Catalysed by inositol-polyphosphate multikinase: 120416726, 128092762.
- 1D-myo-Inositol 1,4,5,6-tetrakisphosphate => 1D-myo-Inositol 1,3,4,5,6-pentakisphosphate. ATP + 1D-myo-Inositol 1,4,5,6-tetrakisphosphate <=> ADP + 1D-myo-Inositol 1,3,4,5,6-pentakisphosphate (R05801, EC 2.7.1.151). Catalysed by inositol-polyphosphate multikinase: 120416726, 128092762.
- 1-Phosphatidyl-D-myo-inositol 4,5-bisphosphate => 1-Phosphatidyl-1D-myo-inositol 4-phosphate. 1-Phosphatidyl-D-myo-inositol 4,5-bisphosphate + H2O <=> 1-Phosphatidyl-1D-myo-inositol 4-phosphate + Orthophosphate (R04404, EC 3.1.3.36). Catalysed by inositol polyphosphate 5-phosphatase INPP5B/F: Ocrl (120428595); inositol polyphosphate 5-phosphatase INPP5E: INPP5E (120417458); synaptojanin: Synj (120417586).
- 1-Phosphatidyl-1D-myo-inositol 4-phosphate => 1-Phosphatidyl-1D-myo-inositol 3,4-bisphosphate. ATP + 1-Phosphatidyl-1D-myo-inositol 4-phosphate <=> ADP + 1-Phosphatidyl-1D-myo-inositol 3,4-bisphosphate (R05795, EC 2.7.1.154). Catalysed by phosphatidylinositol-4-phosphate 3-kinase: Pi3K68D (120427872); phosphoinositide-3-kinase regulatory subunit alpha/beta/delta: Pi3K21B (120413155).
- 1-Phosphatidyl-1D-myo-inositol 3,4-bisphosphate => 1-Phosphatidyl-1D-myo-inositol 3-phosphate. D-myo-Inositol 3,4-bisphosphate + H2O <=> 1D-myo-Inositol 3-phosphate + Orthophosphate (R04372, EC 3.1.3.66). Catalysed by inositol polyphosphate-4-phosphatase: 120432249.
- 1-Phosphatidyl-1D-myo-inositol 3-phosphate => 1-Phosphatidyl-D-myo-inositol. 1-Phosphatidyl-1D-myo-inositol 3-phosphate + H2O <=> 1-Phosphatidyl-D-myo-inositol + Orthophosphate (R03363, EC 3.1.3.67). Catalysed by phosphatidylinositol-3,4,5-trisphosphate 3-phosphatase and dual-specificity protein phosphatase PTEN: Pten (120413114).
- 1-Phosphatidyl-D-myo-inositol => 1-Phosphatidyl-1D-myo-inositol 3-phosphate. ATP + 1-Phosphatidyl-D-myo-inositol <=> ADP + 1-Phosphatidyl-1D-myo-inositol 3-phosphate (R03362, EC 2.7.1.137, 2.7.1.154). Catalysed by phosphatidylinositol 3-kinase: Pi3K59F (120426680); phosphatidylinositol-4-phosphate 3-kinase: Pi3K68D; phosphoinositide-3-kinase regulatory subunit alpha/beta/delta: Pi3K21B.
- 1-Phosphatidyl-1D-myo-inositol 3,5-bisphosphate => 1-Phosphatidyl-1D-myo-inositol 5-phosphate. 1-Phosphatidyl-1D-myo-inositol 3,5-bisphosphate + H2O <=> 1-Phosphatidyl-1D-myo-inositol 5-phosphate + Orthophosphate (R10928, EC 3.1.3.95). Catalysed by myotubularin-related protein 1/2: mtm (120416604); myotubularin-related protein 3/4: 120420629; myotubularin-related protein 6/7/8: Mtmr6 (120421921); myotubularin-related protein 14: EDTP (120418943).
- 1-Phosphatidyl-D-myo-inositol 4,5-bisphosphate => Phosphatidylinositol-3,4,5-trisphosphate. ATP + 1-Phosphatidyl-D-myo-inositol 4,5-bisphosphate <=> ADP + Phosphatidylinositol-3,4,5-trisphosphate (R04545, EC 2.7.1.153). Catalysed by phosphatidylinositol-4,5-bisphosphate 3-kinase catalytic subunit alpha/beta/delta: Pi3K92E (120414150); phosphoinositide-3-kinase regulatory subunit alpha/beta/delta: Pi3K21B.
- Phosphatidylinositol-3,4,5-trisphosphate => 1-Phosphatidyl-D-myo-inositol 4,5-bisphosphate. Phosphatidylinositol-3,4,5-trisphosphate + H2O <=> 1-Phosphatidyl-D-myo-inositol 4,5-bisphosphate + Orthophosphate (R04513, EC 3.1.3.67). Catalysed by phosphatidylinositol-3,4,5-trisphosphate 3-phosphatase and dual-specificity protein phosphatase PTEN: Pten.
- 1-Phosphatidyl-D-myo-inositol 4,5-bisphosphate => 1-Phosphatidyl-1D-myo-inositol 5-phosphate. 1-Phosphatidyl-D-myo-inositol 4,5-bisphosphate + H2O <=> 1-Phosphatidyl-1D-myo-inositol 5-phosphate + Orthophosphate (R08981, EC 3.1.3.78). Catalysed by phosphatidylinositol-4,5-bisphosphate 4-phosphatase: 120418667.
- Phosphatidylinositol-3,4,5-trisphosphate => 1-Phosphatidyl-1D-myo-inositol 3,4-bisphosphate. Phosphatidylinositol-3,4,5-trisphosphate + H2O <=> 1-Phosphatidyl-1D-myo-inositol 3,4-bisphosphate + Orthophosphate (R09827, EC 3.1.3.36). Catalysed by inositol polyphosphate 5-phosphatase INPP5B/F: Ocrl; inositol polyphosphate 5-phosphatase INPP5E: INPP5E; synaptojanin: Synj.
- 1-Phosphatidyl-1D-myo-inositol 4-phosphate => 1,2-Diacyl-sn-glycerol + 1D-myo-Inositol 1,4-bisphosphate. 1-Phosphatidyl-1D-myo-inositol 4-phosphate + H2O <=> 1D-myo-Inositol 1,4-bisphosphate + 1,2-Diacyl-sn-glycerol (R10952, EC 3.1.4.11). Catalysed by phosphatidylinositol phospholipase C, gamma-1: sl; phosphatidylinositol phospholipase C, beta: Plc21C, norpA.
- 1-Phosphatidyl-1D-myo-inositol 4-phosphate => 1-Phosphatidyl-D-myo-inositol. 1-Phosphatidyl-1D-myo-inositol 4-phosphate + H2O <=> 1-Phosphatidyl-D-myo-inositol + Orthophosphate (R11680, EC 3.1.3.-). Catalysed by phosphatidylinositol 4-phosphatase: Sac1 (120415052); phosphatidylinositol 4-phosphatase: sp3 (120425005).

Other genes on the map
- 120428791: putative inositol monophosphatase 3 [K15759; EC 3.1.3.7]
- Itpr (120412372): inositol 1,4,5-trisphosphate receptor isoform X1 [K04958]
- 120423697: protein kinase C, brain isozyme-like isoform X1 [K02677; EC 2.7.11.13]
- 120414876: calmodulin-like [K02183]
- 120423824: calmodulin-like protein 4 [K02183]
- Eip63F-1 (120424784): calcium-binding protein E63-1 isoform X1 [K02183]
- 120417784: troponin C-like isoform X1 [K02183]
- 120419134: calmodulin [K02183]
- 120412482: troponin C-like isoform X1 [K02183]
